Transport, Outer Membrane in Photobacterium gaetbulicola Gung47
Subsystem of EMBL GEMs Photobacterium gaetbulicola Gung47, a genome-scale metabolic model of Photobacterium gaetbulicola Gung47. It holds 37 reactions and 19 genes.
The model file names no subsystems; reactions are grouped by the subsystem or pathway that their identifiers have in BiGG, VMH, KEGG or MetaCyc, so a group may be only a fragment of its pathway.

1. 1,4-alpha-D-glucan transport via diffusion (extracellular to periplasm) irreversible (14GLUCANtexi), EC 2.4.1.161
   1,4-alpha-D-glucan [extracellular space] -> 1,4-alpha-D-glucan [periplasm]
   Genes: WP_044620742.1 or WP_044623571.1

2. 3-methylbutanoic acid transport via diffusion (extracellular to periplasm) (3MBtex)
   3-Methylbutanoic acid [extracellular space] <-> 3-Methylbutanoic acid [periplasm]
   Genes: WP_039460579.1 or WP_044623225.1

3. Adenosine transport via diffusion (extracellular to periplasm) (ADNtex)
   Adenosine [extracellular space] <-> Adenosine [periplasm]
   Genes: WP_044624065.1

4. Butanol transport via diffusion (extracellular to periplasm) (BTOHtex)
   Butanol [extracellular space] <-> Butanol [periplasm]
   Genes: WP_039460579.1 or WP_044623225.1

5. CHOLS LPAREN ex RPAREN (CHOLS_ex)
   Choline sulfate [extracellular space] <-> Choline sulfate [periplasm]

6. Chloramphenicol transport via TolC system (CMtpp)
   Chloramphenicol [periplasm] + H+ [periplasm] -> H+ [cytosol] + Chloramphenicol [extracellular space]
   Genes: WP_039460164.1 and WP_044621099.1 and WP_044624263.1

7. Deoxyadenosine transport via diffusion (extracellular to periplasm) (DADNtex)
   Deoxyadenosine [extracellular space] <-> Deoxyadenosine [periplasm]
   Genes: WP_044624065.1

8. Deoxycytidine transport via diffusion (extracellular to periplasm) (DCYTtex)
   Deoxycytidine [extracellular space] <-> Deoxycytidine [periplasm]
   Genes: WP_044624065.1

9. Fatty acid (dodecanoate) transport via facilitated irreversible diffusion (extracellular to periplasm) (DDCAtexi)
   Dodecanoate (n-C12:0) [extracellular space] -> Dodecanoate (n-C12:0) [periplasm]
   Genes: WP_044622891.1

10. Doxorubicin transport via TolC system (DOXRBCNtpp)
   Doxorubicin [periplasm] + H+ [periplasm] -> H+ [cytosol] + Doxorubicin [extracellular space]
   Genes: WP_039460164.1 and WP_044621099.1 and WP_044624263.1

11. Deoxyuridine transport via diffusion (extracellular to periplasm) (DURItex)
   Deoxyuridine [extracellular space] <-> Deoxyuridine [periplasm]
   Genes: WP_044624065.1

12. Fe-enterobactin transport via ton system (extracellular) (FEENTERtonex)
   Fe-enterobactin [extracellular space] + H+ [periplasm] -> H+ [cytosol] + Fe-enterobactin [periplasm]
   Genes: WP_039459139.1 and WP_039459142.1 and WP_044621130.1

13. Fusidic acid transport via TolC system (FUSAtpp)
   Fusidic acid [periplasm] + H+ [periplasm] -> H+ [cytosol] + Fusidic acid [extracellular space]
   Genes: WP_039460164.1 and WP_044621099.1 and WP_044624263.1

14. Guanine transport via diffusion (extracellular to periplasm) (GUAtex)
   Guanine [extracellular space] <-> Guanine [periplasm]
   Genes: WP_039460579.1 or WP_044623225.1 or WP_044624065.1

15. Hexadecanoate transport via facilitated irreversible diffusion (extracellular to periplasm) (HDCAtexi)
   Hexadecanoate (n-C16:0) [extracellular space] -> Hexadecanoate (n-C16:0) [periplasm]
   Genes: WP_044622891.1

16. Hexadecenoate transport via facilitated irreversible diffusion (extracellular to periplasm) (HDCEAtexi)
   Hexadecenoate (n-C16:1) [extracellular space] -> Hexadecenoate (n-C16:1) [periplasm]
   Genes: WP_044622891.1

17. 4-hydroxyphenylacetate transport via diffusion (extracellular to periplasm) (HPAtex)
   4-Hydroxyphenylacetate [extracellular space] <-> 4-Hydroxyphenylacetate [periplasm]
   Genes: WP_044620941.1 or WP_044621730.1 or WP_044622904.1 or WP_044623190.1 or WP_044623937.1 or WP_044624019.1 or WP_044624177.1

18. Isobutyrate transport via diffusion (extracellular to periplasm) (IBTtex)
   Isobutyrate [extracellular space] <-> Isobutyrate [periplasm]
   Genes: WP_039460579.1 or WP_044623225.1

19. Inosine transport via diffusion (extracellular to periplasm) (INStex)
   Inosine [extracellular space] <-> Inosine [periplasm]
   Genes: WP_044624065.1

20. Maltohexaose transport via diffusion (extracellular to periplasm) irreversible (MALTHXtexi)
   Maltohexaose [extracellular space] -> Maltohexaose [periplasm]
   Genes: WP_044620742.1 or WP_044623571.1

21. MaltopentaoseMaltotriose transport via diffusion (extracellular to periplasm) irreversible (MALTPTtexi)
   Maltopentaose [extracellular space] -> Maltopentaose [periplasm]
   Genes: WP_044620742.1 or WP_044623571.1

22. MaltoseMaltotriose transport via diffusion (extracellular to periplasm) irreversible (MALTtexi)
   Maltose [extracellular space] -> Maltose [periplasm]
   Genes: WP_044620742.1 or WP_044623571.1

23. Maltotriose transport via diffusion (extracellular to periplasm) irreversible (MALTTRtexi)
   Maltotriose [extracellular space] -> Maltotriose [periplasm]
   Genes: WP_044620742.1 or WP_044623571.1

24. MaltotetraoseMaltotriose transport via diffusion (extracellular to periplasm) irreversible (MALTTTRtexi)
   Maltotetraose [extracellular space] -> Maltotetraose [periplasm]
   Genes: WP_044620742.1 or WP_044623571.1

25. Minocycline transport via TolC system (MINCYCtpp)
   H+ [periplasm] + Minocycline [periplasm] -> H+ [cytosol] + Minocycline [extracellular space]
   Genes: WP_039460164.1 and WP_044621099.1 and WP_044624263.1

26. Octadecanoate transport via facilitated irreversible diffusion (extracellular to periplasm) (OCDCAtexi)
   Octadecanoate (n-C18:0) [extracellular space] -> Octadecanoate (n-C18:0) [periplasm]
   Genes: WP_044622891.1

27. Octadecenoate (n-C18:1) transport via facilitated irreversible diffusion (extracellular to periplasm) (OCDCEAtexi)
   Octadecenoate (n-C18:1) [extracellular space] -> Octadecenoate (n-C18:1) [periplasm]
   Genes: WP_044622891.1

28. Oxalate:Formate antiporter (extracellular to periplasm) (OXFOtex)
   Oxalate [extracellular space] <-> Oxalate [periplasm]
   Genes: WP_039460579.1 or WP_044623225.1

29. Toluene  outer membrane porin transport (TOLtex)
   Toluene [extracellular space] <-> Toluene [periplasm]
   Genes: WP_039460579.1 or WP_044623225.1

30. Tetradecanoate transport via facilitated irreversible diffusion (extracellular to periplasm) (TTDCAtexi)
   Tetradecanoate (n-C14:0) [extracellular space] -> Tetradecanoate (n-C14:0) [periplasm]
   Genes: WP_044622891.1

31. Tetradecenoate transport via facilitated irreversible diffusion (extracellular to periplasm) (TTDCEAtexi)
   Tetradecenoate (n-C14:1) [extracellular space] -> Tetradecenoate (n-C14:1) [periplasm]
   Genes: WP_044622891.1

32. Tetracycline transport via TolC system (TTRCYCtpp)
   H+ [periplasm] + Tetracycline [periplasm] -> H+ [cytosol] + Tetracycline [extracellular space]
   Genes: WP_039460164.1 and WP_044621099.1 and WP_044624263.1

33. Uridine transport via diffusion (extracellular to periplasm) (URItex)
   Uridine [extracellular space] <-> Uridine [periplasm]
   Genes: WP_044624065.1

34. Novobiocin transport via diffusion (extracellular to periplasm) (NOVBCNtex)
   Novobiocin [extracellular space] <-> Novobiocin [periplasm]
   Genes: none (spontaneous)

35. Novobiocin transport via TolC system (NOVBCNtpp)
   H+ [periplasm] + Novobiocin [periplasm] -> H+ [cytosol] + Novobiocin [extracellular space]
   Genes: WP_039460164.1 and WP_044621099.1 and WP_044624263.1

36. Rifampin transport via diffusion (extracellular to periplasm) (RFAMPtex)
   Rifampin [extracellular space] <-> Rifampin [periplasm]
   Genes: none (spontaneous)

37. Rifampin transport via TolC system (RFAMPtpp)
   H+ [periplasm] + Rifampin [periplasm] -> H+ [cytosol] + Rifampin [extracellular space]
   Genes: WP_039460164.1 and WP_044621099.1 and WP_044624263.1